Ergothioneine biosynthesis in Streptomyces griseoaurantiacus

Class: Amino-acid biosynthesis. Proteins placed by automatic annotation (unreviewed entries).

Member: glutamate--cysteine ligase (EC 6.3.2.2). Genes: egtA (OHN36_03575, A0A1G7T9J5)
  L-cysteine + L-glutamate + ATP = gamma-L-glutamyl-L-cysteine + ADP + phosphate + H(+) [RHEA:13285]
Member: gamma-glutamyl hercynylcysteine S-oxide hydrolase (EC 3.5.1.118). Genes: egtC (OHN36_03585, A0A1G7TBF9)
  gamma-L-glutamyl-hercynylcysteine S-oxide + H2O = S-(hercyn-2-yl)-L-cysteine S-oxide + L-glutamate [RHEA:42684]
